Organism: Homo sapiens

Predicted complexes listed under this subunit:
MSR1, [this subunit], IKBIP, PAWR [hu.MAP2]
CRHBP, [this subunit] [hu.MAP, hu.MAP2, hu.MAP3]

Subunit: TNIP1